A KEGG organism pathway
Organism: Magallana angulata (Portugese oyster) (Eukaryotes > Animals > other Protostomes > Mollusks)
Genes are placed on KEGG's reference pathway by orthology. The organism may not use every step.

Interactions and regulation (reference wiring, genes placed by orthology):
* Key: -> activation, -| inhibition, => induced expression, =| repressed expression, --- binding, -+- dissociation, ..> indirect effect, -/- lost interaction, ... state change.
* 128155139 [TGFBR1] phosphorylates 128171544 [SMAD3]/128173082 [SMAD3]/128173169 [SMAD3]
* the complex of 128176187 [SH3GL]/128193036 [SH3GLB1] + 128155468 [CBL] --- 128157355 [EGFR] group (128157355 [EGFR], 128192465 [FGFR3], 128181356 [FGFR3], 128155495 [FGFR3])
* the complex of 128165664 [EPN] + 128165069 [EPS15] --- 128157355 [EGFR] group
* 128155468 [CBL] group (128155468 [CBL], 128176117 [NEDD4], 128190467 [TRAF6], 128165294 [TRAF6], 128156340 [RNF41], 128168330 [SMURF], 128190675 [WWP1]) ubiquitinates 128157355 [EGFR] group
* 128167126 [SRC] phosphorylates 128160338 [CAV1] group (128160338 [CAV1], 128160345 [CAV1], 128160354 [CAV1], 128159590 [CAV1], 128172250 [CAV2], 128160337 [CAV3], 128160344 [CAV3], 128160347 [CAV3], 128160348 [CAV3], 128160349 [CAV3], 128160350 [CAV3], 128160351 [CAV3], 128160355 [CAV3], 128160356 [CAV3], 128176588 [CAV3])
* 128178732 [VPS45] --- 128158894 [RBSN]
* 128158894 [RBSN] --- 128175918 [EHD1]
* 128167059 [CHMP5] --- 128190143 [VPS4] group (128190143 [VPS4], 128190146 [VPS4], 128190147 [VPS4], 128164372 [VPS4], 128181757 [VPS4])
* 128190143 [VPS4] group --- 128185668 [VTA1]
* 128182553 [CHMP7] --- 128190445 [CHMP4A_B]
* 128190445 [CHMP4A_B] --- 128182021 [PDCD6IP]
* 128190027 [CHMP1]/128183303 [CHMP1] --- the complex of 128190143 [VPS4] group + 128185668 [VTA1]; 128183826 [CHMP2A]/128168956 [CHMP2B]
* 128168090 [HGS] --- 128186536 [STAM]
* 128191622 [FAM125]/128182219 [FAM125] --- 128182021 [PDCD6IP]

Genes:
* 128177742: ADP-ribosylation factor 6-like isoform X1 [K07941]
* 128184161: ADP-ribosylation factor 6 [K07941]
* 128171198: phosphatidylinositol 4-phosphate 5-kinase type-1 alpha-like isoform X1 [K00889; EC 2.7.1.68]
* 128157547: phosphatidylinositol 4-phosphate 5-kinase-like protein 1 [K13712; EC 2.7.1.68]
* 128183723: phospholipase D2-like isoform X1 [K01115; EC 3.1.4.4]
* 128192218: dynamin-1-like isoform X1 [K01528; EC 3.6.5.5]
* 128164775: clathrin light chain A-like isoform X1 [K04644]
* 128188089: clathrin heavy chain 1 isoform X1 [K04646]
* 128177184: AP-2 complex subunit alpha-2-like isoform X1 [K11824]
* 128188978: AP-2 complex subunit mu [K11826]
* 128175017: AP-2 complex subunit sigma [K11827]
* 128155139: TGF-beta receptor type-1-like [K04674; EC 2.7.11.30]
* 128167118: uncharacterized protein LOC128167118 isoform X1 [K04679]
* 128171544: mothers against decapentaplegic homolog 3-like isoform X1 [K23605]
* 128173082: mothers against decapentaplegic homolog 3-like [K23605]
* 128173169: mothers against decapentaplegic homolog 2-like [K23605]
* 128180973: aminopeptidase NAALADL1-like isoform X1 [K06503]
* 128157355: epidermal growth factor receptor-like isoform X1 [K04361; EC 2.7.10.1]
* 128192465: platelet-derived growth factor receptor beta-like [K05094; EC 2.7.10.1]
* 128181356: fibroblast growth factor receptor 4-like isoform X1 [K05094; EC 2.7.10.1]
* 128155495: fibroblast growth factor receptor 4-like isoform X1 [K05094; EC 2.7.10.1]
* 128155468: E3 ubiquitin-protein ligase CBL-like isoform X1 [K04707; EC 2.3.2.27]
* 128176187: endophilin-A3-like isoform X1 [K11247]
* 128193036: endophilin-B1-like isoform X1 [K11248]
* 128174145: myc box-dependent-interacting protein 1-like isoform X1 [K12562]
* 128165664: epsin-2-like isoform X1 [K12471]
* 128165069: uncharacterized protein LOC128165069 [K12472]
* 128156274: spartin-like [K19366]
* 128176117: E3 ubiquitin-protein ligase NEDD4-like isoform X1 [K10591; EC 2.3.2.26]
* 128190467: TNF receptor-associated factor 6-like isoform X1 [K03175; EC 2.3.2.27]
* 128165294: TNF receptor-associated factor 6-B-like [K03175; EC 2.3.2.27]
* 128156340: E3 ubiquitin-protein ligase NRDP1-like [K11981; EC 2.3.2.27]
* 128168330: E3 ubiquitin-protein ligase SMURF2-like [K04678; EC 2.3.2.26]
* 128190675: NEDD4-like E3 ubiquitin-protein ligase WWP1 isoform X1 [K05633; EC 2.3.2.26]
* 128183948: low density lipoprotein receptor adapter protein 1-A-like isoform X1 [K12474]
* 128187079: beta-adrenergic receptor kinase 2-like isoform X1 [K00910; EC 2.7.11.15]
* 128180065: G protein-coupled receptor kinase 5-like isoform X1 [K08291; EC 2.7.11.16]
* 128180830: beta-arrestin-1-like [K04439]
* 128180836: beta-arrestin-1-like [K04439]
* 128177035: actin-related protein 2 [K17260]
* 128156780: actin-related protein 3 isoform X1 [K18584]
* 128168327: actin-related protein 2/3 complex subunit 1A-like [K05757]
* 128162787: actin-related protein 2/3 complex subunit 2-A-like [K05758]
* 128188065: actin-related protein 2/3 complex subunit 3-like isoform X1 [K05756]
* 128159101: actin-related protein 2/3 complex subunit 4 [K05755]
* 128157294: actin-related protein 2/3 complex subunit 5-C-like [K05754]
* 128178153: heat shock 70 kDa protein cognate 4 [K03283]
* 128165861: heat shock protein 68-like [K03283]
* 128165862: heat shock protein 68-like [K03283]
* 128166504: heat shock protein 68-like [K03283]
* 128166505: heat shock protein 68-like [K03283]
* 128167627: heat shock protein 68-like [K03283]
* 128158170: heat shock protein 70 B2-like [K03283]
* 128158171: heat shock protein 68-like [K03283]
* 128159936: WASH complex subunit 4-like isoform X1 [K18465]
* 128167548: WASH complex subunit 5-like [K18464]
* 128174425: WASH complex subunit 2-like [K18462]
* 128159920: WASH complex subunit 1-like [K18461]
* 128183183: WASH complex subunit 3-like [K18463]
* 128159759: F-actin-capping protein subunit alpha-1-like isoform X1 [K10364]
* 128187376: F-actin-capping protein subunit beta-like [K10365]
* 128189073: vacuolar protein sorting-associated protein 29 [K18467]
* 128179298: vacuolar protein sorting-associated protein 26B-like isoform X1 [K18466]
* 128188883: vacuolar protein sorting-associated protein 35-like isoform X1 [K18468]
* 128184730: sorting nexin-12-like [K17918]
* 128172037: ubiquitin carboxyl-terminal hydrolase 8-like [K11839; EC 3.4.19.12]
* 128166969: STAM-binding protein-like [K11866; EC 3.4.19.12]
* 128159170: ras-related protein rab7 [K07897; EC 3.6.5.2]
* 128168090: hepatocyte growth factor-regulated tyrosine kinase substrate-like isoform X1 [K12182]
* 128186536: signal transducing adapter molecule 2-like isoform X1 [K04705]
* 128184116: tumor susceptibility gene 101 protein-like isoform X1 [K12183]
* 128184648: tumor susceptibility gene 101 protein-like [K12183]
* 128184917: tumor susceptibility gene 101 protein-like isoform X1 [K12183]
* 128191622: multivesicular body subunit 12B-like isoform X1 [K12186]
* 128182219: multivesicular body subunit 12B-like [K12186]
* 128164862: vacuolar protein sorting-associated protein 28 homolog [K12184]
* 128192236: vacuolar protein sorting-associated protein 37A-like [K12185]
* 128188779: vacuolar protein sorting-associated protein 37B-like [K12185]
* 128163357: vacuolar-sorting protein SNF8-like [K12188]
* 128157489: vacuolar protein-sorting-associated protein 36-like [K12190]
* 128155796: vacuolar protein-sorting-associated protein 25-like [K12189]
* 128167651: charged multivesicular body protein 6-like [K12195]
* 128190445: charged multivesicular body protein 4b-like [K12194]
* 128169086: charged multivesicular body protein 3-like [K12193]
* 128183826: charged multivesicular body protein 2a-like [K12191]
* 128168956: charged multivesicular body protein 2b-like [K12192]
* 128182553: charged multivesicular body protein 7-like [K15053]
* 128190143: vacuolar protein sorting-associated protein 4B-like [K12196]
* 128190146: LOW QUALITY PROTEIN: vacuolar protein sorting-associated protein 4B-like [K12196]
* 128190147: vacuolar protein sorting-associated protein 4A-like [K12196]
* 128164372: vacuolar protein sorting-associated protein 4B-like isoform X1 [K12196]
* 128181757: uncharacterized protein LOC128181757 [K12196]
* 128185668: vacuolar protein sorting-associated protein VTA1 homolog [K12199]
* 128190027: charged multivesicular body protein 1a-like [K12197]
* 128183303: charged multivesicular body protein 1b-like [K12197]
* 128167059: charged multivesicular body protein 5-like [K12198]
* 128182686: IST1 homolog [K19476]
* 128182021: programmed cell death 6-interacting protein-like isoform X1 [K12200]
* 128184146: cation-independent mannose-6-phosphate receptor-like [K06564]
* 128178541: sorting nexin-2-like [K17917]
* 128192013: sorting nexin-5-like [K17920]
* 128175944: sorting nexin-6-like [K17920]
* 128167126: tyrosine-protein kinase SRK2-like [K05704; EC 2.7.10.2]
* 128187040: ras-like GTP-binding protein Rho1 [K04513]
* 128187041: ras-like GTP-binding protein Rho1 [K04513]
* 128187045: LOW QUALITY PROTEIN: ras-like GTP-binding protein rhoA [K04513]
* 128159506: ras-like GTP-binding protein Rho1 isoform X1 [K04513]
* 128159507: ras-like GTP-binding protein Rho1 [K04513]
* 128159521: ras-like GTP-binding protein RHO [K04513]
* 128159522: ras-like GTP-binding protein Rho1 [K04513]
* 128160338: caveolin-2-like [K06278]
* 128160345: caveolin-1-like [K06278]
* 128160354: caveolin-1-like [K06278]
* 128159590: caveolin-3-like [K06278]
* 128172250: caveolin-2-like [K12958]
* 128160337: caveolin-3-like [K12959]
* 128160344: caveolin-1-like [K12959]
* 128160347: caveolin-1-like [K12959]
* 128160348: caveolin-1-like [K12959]
* 128160349: caveolin-1-like [K12959]
* 128160350: caveolin-1-like isoform X1 [K12959]
* 128160351: caveolin-1-like [K12959]
* 128160355: caveolin-1-like [K12959]
* 128160356: caveolin-1-like [K12959]
* 128176588: caveolin-1-like [K12959]
* 128159380: early endosome antigen 1-like [K12478]
* 128155482: uncharacterized protein LOC128155482 [K07888]
* 128155216: ras-related protein Rab-5C-like [K07888, K07889]
* 128187733: rab GTPase-binding effector protein 1-like isoform X1 [K12480]
* 128158894: rabenosyn-5-like [K12481]
* 128165936: RUN and FYVE domain-containing protein 2-like [K12482]
* 128175918: EH domain-containing protein 3-like [K12483]
* 128178732: vacuolar protein sorting-associated protein 45-like [K12479]
* 128163418: sorting nexin-4-like [K17919]
* 128188016: ras-related protein Rab-22A-like [K07891]
* 128165871: ras-related protein Rab-10-like [K07903]
* 128189337: uncharacterized protein LOC128189337 [K07901]
* 128173624: ras-related protein Rab-8A-like isoform X1 [K07901]
* 128187000: ras-related protein Rab-35-like [K07876]
* 128178151: uncharacterized protein LOC128178151 [K07904]
* 128171186: ras-related protein Rab-11A isoform X1 [K07904]
* 128171688: ras-related protein Rab-11A-like [K07904]
* 128172179: ras-related protein Rab-11B-like [K07905]
* 128181150: protrudin-like [K19368]
* 128162980: kinesin heavy chain-like [K10396; EC 5.6.1.3]
* 128179733: kinesin-1 heavy chain-like isoform X1 [K10396; EC 5.6.1.3]
* 128164168: partitioning defective 3 homolog isoform X1 [K04237]
* 128188410: partitioning defective 6 homolog beta-like [K06093]
* 128187375: protein kinase C iota type-like isoform X1 [K06069; EC 2.7.11.13]
* 128176653: cdc42 homolog [K04393]
* 128177603: uncharacterized protein LOC128177603 [K04393]
* 128178625: uncharacterized protein LOC128178625 [K04393]
* 128175471: cell division control protein 42 homolog [K04393]
* 128188113: cdc42 homolog [K04393]
* 128176260: cdc42 homolog [K04393]
* 128165055: stromal membrane-associated protein 1-like isoform X1 [K12486]
* 128188236: ARF GTPase-activating protein GIT2-like isoform X1 [K12487]
* 128174532: arf-GAP with SH3 domain, ANK repeat and PH domain-containing protein 2-like isoform X1 [K12488]
* 128188396: arf-GAP with coiled-coil, ANK repeat and PH domain-containing protein 2-like isoform X1 [K12489]
* 128191832: arf-GAP with Rho-GAP domain, ANK repeat and PH domain-containing protein 2-like isoform X1 [K18439]
* 128163246: arf-GAP with GTPase, ANK repeat and PH domain-containing protein 3-like isoform X1 [K12491]
* 128165718: ADP-ribosylation factor GTPase-activating protein 1-like isoform X1 [K12492]
* 128168808: ADP-ribosylation factor GTPase-activating protein 2-like isoform X1 [K12493]
* 128165505: PH and SEC7 domain-containing protein 1-like isoform X1 [K12494]
* 128157924: IQ motif and SEC7 domain-containing protein 1-like isoform X1 [K12495]
* 128165083: cytohesin-1-like isoform X1 [K18441]
* 128165073: brefeldin A-inhibited guanine nucleotide-exchange protein 1-like isoform X1 [K18442]
* 128166204: Golgi-specific brefeldin A-resistance guanine nucleotide exchange factor 1-like isoform X1 [K18443]
* 128163132: ADP-ribosylation factor 2 [K07937]
* 128165099: uncharacterized protein LOC128165099 [K07937]
* 128165774: uncharacterized protein LOC128165774 isoform X1 [K07937]
* 128166568: uncharacterized protein LOC128166568 [K07937]
* 128166953: uncharacterized protein LOC128166953 [K07937]
* 128167338: ADP-ribosylation factor-like [K07937]
* 128167593: uncharacterized protein LOC128167593 [K07937]
* 128168041: uncharacterized protein LOC128168041 [K07937]
* 128163145: uncharacterized protein LOC128163145 isoform X1 [K07939]

Name of this pathway: Endocytosis - Magallana angulata (Portugese oyster)
KEGG pathway canu04144
Class: Cellular Processes > Transport and catabolism
